Efferocytosis - Macaca nemestrina (pig-tailed macaque)
KEGG pathway mni04148
Organism: Macaca nemestrina (pig-tailed macaque) (Eukaryotes > Animals > Mammals > Primates)
Projected from a reference pathway through KEGG orthologs, so not all of it need apply to this organism.
Class: Cellular Processes > Transport and catabolism

Interactions and regulation (reference wiring, genes placed by orthology)
* CASP3/105492342 [CASP3] activates XKR9 group (XKR9, XKR4, XKR6, XKR7).
* CASP3/105492342 [CASP3] inhibits ATP8A1 group (ATP8A1, ATP8A2, ATP11B, ATP11C, ATP11A).
* XKR9 group binds BSG.
* XKR9 group changes state to Phosphatidylserine.
* Phosphatidylserine binds MFGE8, GAS6, PROS1, ADGRB1, HAVCR1/HAVCR2, AGER and STAB1/STAB2.
* MFGE8 binds ITGAV.
* ITGAV binds ITGB3/ITGB5.
* ITGB3/ITGB5 binds PTK2.
* PTK2 phosphorylates BCAR1.
* BCAR1 binds CRK/CRKL.
* CRK/CRKL activates DOCK1 by binding.
* DOCK1 activates RAC1.
* RAC1 activates ABCA1.
* GAS6 binds MERTK, AXL and TYRO3.
* MERTK indirectly activates MAPK1/MAPK3.
* MAPK1/MAPK3 indirectly induces expression of PTGS2 and ATP2A3/ATP2A1/ATP2A2.
* PTGS2 indirectly activates Prostaglandin E2.
* Prostaglandin E2 activates PTGER2/PTGER4.
* PTGER2/PTGER4 indirectly activates CREB1.
* CREB1 induces expression of TGFB1.
* ATP2A3/ATP2A1/ATP2A2 indirectly inhibits CAMK2G group (CAMK2G, CAMK2A, CAMK2D, CAMK2B).
* CAMK2G group phosphorylates MAPK14 group (MAPK14, MAPK13, MAPK11, MAPK12).
* MAPK14 group phosphorylates MAPKAPK2.
* MAPKAPK2 changes state to ALOX5 (phosphorylation).
* AXL binds ELMO1.
* ELMO1 binds DOCK1.
* TYRO3 binds ELMO1.
* PROS1 binds MERTK and TYRO3.
* ADGRB1 binds ELMO1.
* HAVCR1/HAVCR2 activates RAC1.
* AGER binds RAC1.
* STAB1/STAB2 binds GULP1.
* GULP1 activates RAC1.
* ATP8A1 group binds CDC50B group (CDC50B, CDC50A, 105468379 [TMEM30], 105477474 [TMEM30]).
* ATP8A1 group changes state to Phosphatidylserine.
* ATP binds P2RY2/P2RY6/P2RY12.
* UTP binds P2RY2/P2RY6/P2RY12.
* Sphingosine 1-phosphate binds S1PR1.
* S1PR1 activates NFATC2 group (NFATC2, NFATC1, NFATC3, NFATC4).
* NFATC2 group induces expression of HIF1A/ARNT.
* HIF1A/ARNT induces expression of EPO.
* EPO binds EPOR.
* EPOR activates JAK2.
* JAK2 phosphorylates MAPK1/MAPK3.
* MAPK1/MAPK3 activates CEBPB.
* CEBPB induces expression of PPARG.
* PPARG binds RXRA.
* PPARG induces expression of MERTK, GAS6, MFGE8 and CD36.
* CX3CL1 binds CX3CR1.
* CX3CR1 indirectly induces expression of MERTK.
* THBS1 binds CD36.
* CD36 indirectly activates MAP2K1/MAP2K2.
* MAP2K1/MAP2K2 phosphorylates MAPK1/MAPK3.
* ANO6 group (ANO6, ANO3, ANO4, ANO5, ANO7, ANO9) changes state to Phosphatidylserine.
* CALR binds LRP1 and C1QA/C1QB/C1QC.
* C1QA/C1QB/C1QC binds LRP1 and SCARF1.
* LRP1 binds GULP1.
* SCARF1 binds GULP1.
* CD24/112429004 [CD24] binds SIGLEC10.
* SIGLEC10 activates PTPN6 and PTPN11.
* PECAM1 binds PECAM1.
* PECAM1 activates PTPN6.
* ADAM17/ADAM10/ADAM9 inhibits MERTK.
* MEGF10/MEGF11 binds C1QA/C1QB/C1QC and GULP1.
* RAB5A/RAB5B/RAB5C binds TGFBRAP1 group (TGFBRAP1, VPS8, VPS11, VPS16, VPS18, VPS33A).
* S-Adenosyl-L-methionine activates DNMT3A.
* DNMT3A indirectly inhibits DUSP5 group (DUSP5, DUSP8, DUSP7, DUSP4, DUSP16, DUSP2).
* DUSP5 group inhibits MAPK1/MAPK3.
* NAD+ activates SIRT1.
* SIRT1 activates PBX1.
* PBX1 induces expression of IL10.
* SLC66A1 changes state to L-Arginine.
* VPS11 group (VPS11, VPS16, VPS18, VPS33A, VPS39, VPS41) binds RAB7A/RAB7B.
* LIPA activates NR1H3/NR1H2 and PPARD/PPARG.
* NR1H3/NR1H2 induces expression of ALOX15/105473037 [ALOX15], ABCA1 and TGFB1.
* PLA2G15 activates PPARD/PPARG.

Genes
* UQCRFS1 (105487652): cytochrome b-c1 complex subunit Rieske, mitochondrial isoform X1 [K00411; EC 7.1.1.8]
* 105493947: cytochrome b-c1 complex subunit Rieske, mitochondrial-like [K00411; EC 7.1.1.8]
* ALOX15 (105472240): arachidonate 15-lipoxygenase [K00460; EC 1.13.11.33]
* 105473037: arachidonate 12-lipoxygenase, epidermal-type-like isoform X1 [K00460; EC 1.13.11.33]
* ALOX5 (105486634): arachidonate 5-lipoxygenase [K00461; EC 1.13.11.34]
* LIPA (105480684): lysosomal acid lipase/cholesteryl ester hydrolase [K01052; EC 3.1.1.13]
* 105493685: caspase-1 isoform X1 [K01370; EC 3.4.22.36]
* 105493689: caspase-1 isoform X1 [K01370; EC 3.4.22.36]
* ARG1 (105465607): arginase-1 [K01476; EC 3.5.3.1]
* ARG2 (105472868): arginase-2, mitochondrial [K01476; EC 3.5.3.1]
* ODC1 (105486493): ornithine decarboxylase [K01581; EC 4.1.1.17]
* 105495210: antizyme inhibitor 2-like [K01581; EC 4.1.1.17]
* CASP3 (105466747): LOW QUALITY PROTEIN: caspase-3 [K02187; EC 3.4.22.56]
* 105492342: caspase-3-like isoform X1 [K02187; EC 3.4.22.56]
* PANX1 (105484341): pannexin-1 [K03443]
* PROS1 (105477418): protein S [K03908]
* C1QA (105494405): complement C1q subcomponent subunit A [K03986]
* C1QB (105494407): complement C1q subcomponent subunit B [K03987]
* C1QC (105494406): complement C1q subcomponent subunit C [K03988]
* CX3CR1 (105480223): CX3C chemokine receptor 1 [K04192]
* PTGER2 (105481819): prostaglandin E receptor 2 [K04259]
* PTGER4 (105487435): prostaglandin E receptor 4 [K04261]
* P2RY2 (105468713): P2Y purinoceptor 2 [K04269]
* P2RY6 (105468715): P2Y purinoceptor 6 [K04272]
* S1PR1 (105485479): sphingosine 1-phosphate receptor 1 [K04288]
* P2RY12 (105463695): P2Y purinoceptor 12 [K04298]
* MAP2K1 (105488275): dual specificity mitogen-activated protein kinase kinase 1 [K04368; EC 2.7.12.2]
* MAP2K2 (105485357): dual specificity mitogen-activated protein kinase kinase 2 isoform X1 [K04369; EC 2.7.12.2]
* MAPK1 (105480656): LOW QUALITY PROTEIN: mitogen-activated protein kinase 1 [K04371; EC 2.7.11.24]
* MAPK3 (105482882): mitogen-activated protein kinase 3 [K04371; EC 2.7.11.24]
* RAC1 (105497946): ras-related C3 botulinum toxin substrate 1 isoform X1 [K04392]
* CASP7 (105466939): LOW QUALITY PROTEIN: caspase-7 [K04397; EC 3.4.22.60]
* CRK (105471621): adapter molecule crk isoform X1 [K04438]
* CRKL (105480670): crk-like protein [K04438]
* MAPK14 (105474512): mitogen-activated protein kinase 14 isoform X1 [K04441; EC 2.7.11.24]
* MAPK13 (105474514): mitogen-activated protein kinase 13 isoform X1 [K04441; EC 2.7.11.24]
* MAPK11 (105489757): mitogen-activated protein kinase 11 [K04441; EC 2.7.11.24]
* MAPK12 (105489758): mitogen-activated protein kinase 12 isoform X1 [K04441; EC 2.7.11.24]
* MAPKAPK2 (105484848): LOW QUALITY PROTEIN: MAP kinase-activated protein kinase 2 [K04443; EC 2.7.11.1]
* NFATC1 (105489353): nuclear factor of activated T-cells, cytoplasmic 1 [K04446]
* JAK2 (105491847): tyrosine-protein kinase JAK2 isoform X1 [K04447; EC 2.7.10.2]
* DUSP5 (105466616): dual specificity protein phosphatase 5 [K04459; EC 3.1.3.16, 3.1.3.48]
* DUSP8 (105469803): dual specificity protein phosphatase 8 isoform X2 [K04459; EC 3.1.3.16, 3.1.3.48]
* DUSP7 (105480531): dual specificity protein phosphatase 7 [K04459; EC 3.1.3.16, 3.1.3.48]
* DUSP4 (105481986): dual specificity protein phosphatase 4 [K04459; EC 3.1.3.16, 3.1.3.48]
* DUSP16 (105482186): dual specificity protein phosphatase 16 [K04459; EC 3.1.3.16, 3.1.3.48]
* DUSP2 (105490027): dual specificity protein phosphatase 2 [K04459; EC 3.1.3.16, 3.1.3.48]
* PPARD (105474499): peroxisome proliferator-activated receptor delta [K04504]
* CAMK2G (105466008): calcium/calmodulin-dependent protein kinase type II subunit gamma isoform X1 [K04515; EC 2.7.11.17]
* CAMK2A (105466870): calcium/calmodulin-dependent protein kinase type II subunit alpha isoform X1 [K04515; EC 2.7.11.17]
* CAMK2D (105486221): calcium/calmodulin-dependent protein kinase type II subunit delta isoform X5 [K04515; EC 2.7.11.17]
* CAMK2B (105494213): calcium/calmodulin-dependent protein kinase type II subunit beta isoform X1 [K04515; EC 2.7.11.17]
* LRP1 (105474116): low-density lipoprotein receptor-related protein 1 (alpha-2-macroglobulin receptor) [K04550]
* ADGRB1 (105488412): LOW QUALITY PROTEIN: adhesion G protein-coupled receptor B1 [K04596]
* SPHK1 (105469199): sphingosine kinase 1 isoform X2 [K04718; EC 2.7.1.91]
* SPHK2 (105478648): sphingosine kinase 2 isoform X1 [K04718; EC 2.7.1.91]
* EPOR (105472438): erythropoietin receptor [K05079]
* AXL (105495304): tyrosine-protein kinase receptor UFO isoform X1 [K05115; EC 2.7.10.1]
* TYRO3 (105491927): tyrosine-protein kinase receptor TYRO3 isoform X1 [K05116; EC 2.7.10.1]
* MERTK (105471801): LOW QUALITY PROTEIN: tyrosine-protein kinase Mer [K05117; EC 2.7.10.1]
* EPO (105498043): erythropoietin isoform X2 [K05437]
* IL10 (105484849): interleukin-10 precursor [K05443]
* GAS6 (105485241): growth arrest-specific 6 [K05464]
* CX3CL1 (105494028): C-X3-C motif chemokine 1 [K05508]
* ABCA1 (105481013): ATP-binding cassette sub-family A member 1 isoform X1 [K05641]
* PTPN6 (105484215): tyrosine-protein phosphatase non-receptor type 6 isoform X1 [K05697; EC 3.1.3.48]
* PTK2 (105488506): focal adhesion kinase 1 [K05725; EC 2.7.10.2]
* BCAR1 (105491272): breast cancer anti-estrogen resistance protein 1 isoform X1 [K05726]
* ATP2A3 (105472072): sarcoplasmic/endoplasmic reticulum calcium ATPase 3 isoform X1 [K05853; EC 7.2.2.10]
* ATP2A1 (105482864): LOW QUALITY PROTEIN: sarcoplasmic/endoplasmic reticulum calcium ATPase 1 [K05853; EC 7.2.2.10]
* ATP2A2 (105493427): sarcoplasmic/endoplasmic reticulum calcium ATPase 2 isoform X1 [K05853; EC 7.2.2.10]
* CREB1 (105468005): cyclic AMP-responsive element-binding protein 1 isoform X1 [K05870]
* ADAM17 (105486511): disintegrin and metalloproteinase domain-containing protein 17 [K06059; EC 3.4.24.86]
* PLA2G15 (105491386): group XV phospholipase A2 [K06129; EC 3.1.1.5]
* CD36 (105475387): platelet glycoprotein 4 [K06259]
* CD47 (105477542): leukocyte surface antigen CD47 isoform X1 [K06266]
* CD24 (105478765): CD24 antigen [K06469]
* 112429004: CD24 antigen [K06469]
* PECAM1 (105468997): platelet endothelial cell adhesion molecule isoform X1 [K06471]
* ITGAV (105468297): LOW QUALITY PROTEIN: integrin alpha-V [K06487]
* ITGB3 (105483061): integrin beta-3 [K06493]
* BSG (105486582): basigin isoform X1 [K06535]
* ITGB5 (105470255): integrin beta-5 [K06588]
* ADAM10 (105489609): disintegrin and metalloproteinase domain-containing protein 10 isoform X1 [K06704; EC 3.4.24.81]
* SIGLEC10 (105497108): sialic acid binding Ig-like lectin 10 [K06749]
* ADAM9 (105476623): disintegrin and metalloproteinase domain-containing protein 9 [K06834; EC 3.4.24.-]
* PTPN11 (105493385): tyrosine-protein phosphatase non-receptor type 11 isoform X1 [K07293; EC 3.1.3.48]
* SLC2A1 (105494864): solute carrier family 2, facilitated glucose transporter member 1 [K07299]
* RAB14 (105487151): ras-related protein Rab-14 [K07881]
* RAB5A (105488903): ras-related protein Rab-5A [K07887]
* RAB5B (105474165): ras-related protein Rab-5B [K07888]
* RAB5C (105472127): ras-related protein Rab-5C [K07889]
* RAB7A (105477787): ras-related protein Rab-7a [K07897; EC 3.6.5.2]
* RAB7B (105484833): Ras-related protein Rab-7B [K07898]
* RAB17 (105473837): Ras-related protein Rab-17 [K07909]
* CALR (105465060): calreticulin [K08057]
* SLC16A1 (105479175): monocarboxylate transporter 1 [K08179]
* HIF1A (105473669): hypoxia-inducible factor 1 alpha [K08268]
* GPR132 (105489850): G protein-coupled receptor 132 [K08426]
* RXRA (105471885): retinoic acid receptor RXR-alpha isoform X1 [K08524]
* PPARG (105477726): peroxisome proliferator-activated receptor gamma [K08530]
* NR1H2 (105497159): liver X receptor beta [K08535]
* NR1H3 (105471680): oxysterols receptor LXR-alpha isoform X1 [K08536]
* CPT1A (105469713): carnitine O-palmitoyltransferase 1, liver isoform [K08765; EC 2.3.1.21]
* ARNT (105498242): aryl hydrocarbon receptor nuclear translocator [K09097]
* PBX1 (105492953): pre-B-cell leukemia transcription factor 1 [K09355]
* CEBPB (105470688): CCAAT/enhancer binding protein (C/EBP), beta [K10048]
* CH25H (105480692): cholesterol 25-hydroxylase [K10223; EC 1.14.99.38]
* SIRT1 (105466131): NAD-dependent protein deacetylase sirtuin-1 isoform X1 [K11411; EC 2.3.1.286]
* PTGS2 (105484600): prostaglandin G/H synthase 2 [K11987; EC 1.14.99.1]
* ELMO1 (105497780): engulfment and cell motility protein 1 [K12366]
* SGK1 (105465645): serine/threonine-protein kinase Sgk1 isoform X1 [K13302; EC 2.7.11.1]
* TGFB1 (105495300): transforming growth factor beta-1 [K13375]
* DOCK1 (105470532): dedicator of cytokinesis protein 1 [K13708]
* ATP8A1 (105487701): phospholipid-transporting ATPase IA isoform X1 [K14802; EC 7.6.2.1]
* ATP8A2 (105490228): phospholipid-transporting ATPase IB isoform X1 [K14802; EC 7.6.2.1]
* PLA2G6 (105464455): 85/88 kDa calcium-independent phospholipase A2 isoform X1 [K16343; EC 3.1.1.4]
* THBS1 (105492481): thrombospondin-1 [K16857]
* MFGE8 (105488341): lactadherin [K17253]
* NFATC2 (105470668): nuclear factor of activated T-cells, cytoplasmic 2 isoform X1 [K17332]
* NFATC3 (105491383): nuclear factor of activated T-cells, cytoplasmic 3 isoform X1 [K17333]
* NFATC4 (105477874): nuclear factor of activated T-cells, cytoplasmic 4 isoform X1 [K17334]
* DNMT3A (105479801): DNA (cytosine-5)-methyltransferase 3A isoform X1 [K17398; EC 2.1.1.37]
* STAB2 (105497739): stabilin-2 [K19013]
* STAB1 (105480550): stabilin-1 isoform X1 [K19020]
* ANO5 (105487018): anoctamin-5 [K19480]
* ANO3 (105463297): anoctamin-3 [K19498]
* ANO4 (105493844): anoctamin-4 [K19499]
* ANO6 (105470094): anoctamin-6 [K19500]
* ANO7 (105473766): anoctamin-7 [K19501]
* ANO9 (105494174): anoctamin-9 [K19503]
* CPT1B (105489740): carnitine O-palmitoyltransferase 1, muscle isoform isoform X1 [K19523; EC 2.3.1.21]
* CPT1C (105497188): carnitine O-palmitoyltransferase 1, brain isoform isoform X1 [K19524; EC 2.3.1.21]
* AGER (105497586): advanced glycosylation end product-specific receptor isoform X1 [K19722]
* TGFBRAP1 (105490161): vacuolar protein sorting-associated protein 3 [K20177]
* VPS8 (105480138): vacuolar protein sorting-associated protein 8 [K20178]
* VPS11 (105476384): vacuolar protein sorting-associated protein 11 [K20179]
* VPS16 (105481612): vacuolar protein sorting-associated protein 16 [K20180]
* VPS18 (105492070): vacuolar protein sorting-associated protein 18 [K20181]
* VPS33A (105495462): vacuolar protein sorting-associated protein 33A [K20182]
* VPS39 (105491715): Vam6/Vps39-like protein vacuolar protein sorting-associated protein 39 [K20183]
* VPS41 (105497763): vacuolar protein sorting-associated protein 41 [K20184]
* HAVCR1 (105482378): hepatitis A virus cellular receptor 1 [K20413]
* HAVCR2 (105482377): hepatitis A virus cellular receptor 2 [K20414]
* GULP1 (105468244): PTB domain-containing engulfment adapter protein 1 [K23285]
* SLC66A1 (105483113): lysosomal amino acid transporter 1 homolog isoform X1 [K23678]
* MEGF10 (105472457): multiple epidermal growth factor-like domains protein 10 [K24068]
* MEGF11 (105488312): multiple epidermal growth factor-like domains protein 11 isoform X1 [K24068]
* SCARF1 (105471654): scavenger receptor class F member 1 [K24318]
* XKR4 (105482316): XK-related protein 4/6/7 [K26811]
* XKR6 (105491173): XK-related protein 4/6/7 [K26811]
* XKR7 (105496174): XK-related protein 4/6/7 [K26811]
* XKR9 (105483600): XK-related protein 9 [K26814]
* ATP11B (105480101): probable phospholipid-transporting ATPase IF isoform X1 [K26934; EC 7.6.2.1]
* ATP11C (105481350): phospholipid-transporting ATPase IG isoform X1 [K26934; EC 7.6.2.1]
* ATP11A (105485271): probable phospholipid-transporting ATPase IH isoform X1 [K26934; EC 7.6.2.1]
* 105468379: cell cycle control protein 50 [K26935]
* CDC50B (105473665): cell cycle control protein 50 [K26935]
* 105477474: cell cycle control protein 50 [K26935]
* CDC50A (105479434): cell cycle control protein 50 [K26935]
